MapMan bin: Lipid metabolism > fatty acid biosynthesis > citrate shuttle > ATP-dependent citrate lyase heterodimer
Species: Oropetium thomaeum
Database: MapMan bin assignment (PLAZA 5.0)
Identifier: 5.1.1.2
Parent bin: Lipid metabolism > fatty acid biosynthesis > citrate shuttle
Child terms with annotated genes: Lipid metabolism > fatty acid biosynthesis > citrate shuttle > ATP-dependent citrate lyase heterodimer > alpha chain (1); Lipid metabolism > fatty acid biosynthesis > citrate shuttle > ATP-dependent citrate lyase heterodimer > beta chain (1)

Lipid metabolism > fatty acid biosynthesis > citrate shuttle > ATP-dependent citrate lyase heterodimer > alpha chain (1):
Ot_Chr10_g21837

Lipid metabolism > fatty acid biosynthesis > citrate shuttle > ATP-dependent citrate lyase heterodimer > beta chain (1):
Ot_Chr3_g22906
